Organism: Kibdelosporangium aridum. Proteins placed by automatic annotation (unreviewed entries).

Other members. Genes: SAMN05661093_01332 (A0A1W2B176), SAMN05661093_05147 (A0A1Y5XW15)

Pathway: protein glycosylation (protein modification) in Kibdelosporangium aridum.
